Organism: Arabis alpina
Source: PlantRegMap
Method: promoter scan with the factor's binding motif, no further support

Genes with the motif in their promoter (1109):
AALP_AA1G011000 AALP_AA1G011100 AALP_AA1G011200 AALP_AA1G012400 AALP_AA1G016800 AALP_AA1G022300 AALP_AA1G025200 AALP_AA1G026900 AALP_AA1G038400 AALP_AA1G044300 AALP_AA1G045100 AALP_AA1G047900 AALP_AA1G051100 AALP_AA1G052900 AALP_AA1G053300 AALP_AA1G055900 AALP_AA1G057600 AALP_AA1G057700 AALP_AA1G058000 AALP_AA1G061100 AALP_AA1G061200 AALP_AA1G067500 AALP_AA1G068800 AALP_AA1G071100 AALP_AA1G071500
AALP_AA1G075900 AALP_AA1G085800 AALP_AA1G087900 AALP_AA1G090200 AALP_AA1G091900 AALP_AA1G093400 AALP_AA1G105300 AALP_AA1G106400 AALP_AA1G109800 AALP_AA1G111400 AALP_AA1G123700 AALP_AA1G123800 AALP_AA1G127200 AALP_AA1G128000 AALP_AA1G130900 AALP_AA1G132300 AALP_AA1G135000 AALP_AA1G136600 AALP_AA1G139300 AALP_AA1G139400 AALP_AA1G150200 AALP_AA1G151500 AALP_AA1G159500 AALP_AA1G160700 AALP_AA1G169300
AALP_AA1G174300 AALP_AA1G178000 AALP_AA1G178100 AALP_AA1G180300 AALP_AA1G180400 AALP_AA1G180700 AALP_AA1G181200 AALP_AA1G189900 AALP_AA1G193500 AALP_AA1G200300 AALP_AA1G205500 AALP_AA1G209200 AALP_AA1G209300 AALP_AA1G210200 AALP_AA1G211000 AALP_AA1G214300 AALP_AA1G217200 AALP_AA1G225100 AALP_AA1G225400 AALP_AA1G234400 AALP_AA1G236500 AALP_AA1G239800 AALP_AA1G242500 AALP_AA1G249000 AALP_AA1G251100
AALP_AA1G264700 AALP_AA1G271200 AALP_AA1G275100 AALP_AA1G277600 AALP_AA1G284700 AALP_AA1G287200 AALP_AA1G289400 AALP_AA1G290500 AALP_AA1G294300 AALP_AA1G294400 AALP_AA1G298800 AALP_AA1G301200 AALP_AA1G304400 AALP_AA1G307200 AALP_AA1G315300 AALP_AA1G315600 AALP_AA1G315700 AALP_AA1G316700 AALP_AA1G320900 AALP_AA1G323100 AALP_AA1G324300 AALP_AA1G324400 AALP_AA1G333600 AALP_AA1G335300 AALP_AA1G335500
AALP_AA1G336600 AALP_AA1G337400 AALP_AA1G339500 AALP_AA1G340200 AALP_AA1G342200 AALP_AA1G342800 AALP_AA1G345100 AALP_AA1G346800 AALP_AA2G000100 AALP_AA2G003800 AALP_AA2G008200 AALP_AA2G008800 AALP_AA2G011000 AALP_AA2G014800 AALP_AA2G017900 AALP_AA2G019600 AALP_AA2G019700 AALP_AA2G022300 AALP_AA2G023100 AALP_AA2G025100 AALP_AA2G030400 AALP_AA2G032000 AALP_AA2G033800 AALP_AA2G035600 AALP_AA2G035900
AALP_AA2G037400 AALP_AA2G039800 AALP_AA2G039900 AALP_AA2G040500 AALP_AA2G040700 AALP_AA2G045000 AALP_AA2G046200 AALP_AA2G047000 AALP_AA2G047400 AALP_AA2G047700 AALP_AA2G049800 AALP_AA2G052300 AALP_AA2G057400 AALP_AA2G058100 AALP_AA2G059400 AALP_AA2G060100 AALP_AA2G061000 AALP_AA2G062200 AALP_AA2G062500 AALP_AA2G062600 AALP_AA2G069100 AALP_AA2G072500 AALP_AA2G073000 AALP_AA2G078400 AALP_AA2G078500
AALP_AA2G078600 AALP_AA2G083000 AALP_AA2G083700 AALP_AA2G084100 AALP_AA2G086200 AALP_AA2G087600 AALP_AA2G087700 AALP_AA2G090900 AALP_AA2G092600 AALP_AA2G094200 AALP_AA2G102900 AALP_AA2G105100 AALP_AA2G105400 AALP_AA2G109300 AALP_AA2G109600 AALP_AA2G110500 AALP_AA2G110700 AALP_AA2G111000 AALP_AA2G113800 AALP_AA2G120100 AALP_AA2G121500 AALP_AA2G121600 AALP_AA2G125400 AALP_AA2G125600 AALP_AA2G127600
AALP_AA2G128400 AALP_AA2G142400 AALP_AA2G143300 AALP_AA2G153300 AALP_AA2G163500 AALP_AA2G164400 AALP_AA2G169700 AALP_AA2G181300 AALP_AA2G181600 AALP_AA2G182000 AALP_AA2G184200 AALP_AA2G186000 AALP_AA2G203000 AALP_AA2G214000 AALP_AA2G217400 AALP_AA2G218600 AALP_AA2G219100 AALP_AA2G221600 AALP_AA2G228800 AALP_AA2G228900 AALP_AA2G235700 AALP_AA2G242100 AALP_AA2G242200 AALP_AA2G246700 AALP_AA2G253700
AALP_AA2G254900 AALP_AA2G255200 AALP_AA2G258300 AALP_AA3G003500 AALP_AA3G004600 AALP_AA3G005700 AALP_AA3G008400 AALP_AA3G021400 AALP_AA3G022600 AALP_AA3G024000 AALP_AA3G026800 AALP_AA3G029300 AALP_AA3G031200 AALP_AA3G032300 AALP_AA3G037000 AALP_AA3G037200 AALP_AA3G037300 AALP_AA3G042400 AALP_AA3G042600 AALP_AA3G058200 AALP_AA3G058500 AALP_AA3G060500 AALP_AA3G070200 AALP_AA3G070700 AALP_AA3G073600
AALP_AA3G080300 AALP_AA3G081500 AALP_AA3G087300 AALP_AA3G090100 AALP_AA3G098000 AALP_AA3G099100 AALP_AA3G099600 AALP_AA3G100500 AALP_AA3G102700 AALP_AA3G106100 AALP_AA3G109600 AALP_AA3G115200 AALP_AA3G126500 AALP_AA3G129200 AALP_AA3G131700 AALP_AA3G136500 AALP_AA3G145700 AALP_AA3G147200 AALP_AA3G147500 AALP_AA3G152200 AALP_AA3G153100 AALP_AA3G153900 AALP_AA3G154000 AALP_AA3G157000 AALP_AA3G160600
AALP_AA3G163500 AALP_AA3G164300 AALP_AA3G167300 AALP_AA3G167400 AALP_AA3G173900 AALP_AA3G177700 AALP_AA3G180700 AALP_AA3G181700 AALP_AA3G188900 AALP_AA3G189000 AALP_AA3G197000 AALP_AA3G199700 AALP_AA3G204500 AALP_AA3G206300 AALP_AA3G216900 AALP_AA3G222500 AALP_AA3G226900 AALP_AA3G228100 AALP_AA3G229400 AALP_AA3G231100 AALP_AA3G233800 AALP_AA3G237000 AALP_AA3G237100 AALP_AA3G237700 AALP_AA3G237800
AALP_AA3G240100 AALP_AA3G249200 AALP_AA3G249300 AALP_AA3G252500 AALP_AA3G252900 AALP_AA3G260200 AALP_AA3G262100 AALP_AA3G265100 AALP_AA3G266300 AALP_AA3G271500 AALP_AA3G271700 AALP_AA3G272900 AALP_AA3G276600 AALP_AA3G276900 AALP_AA3G277900 AALP_AA3G279000 AALP_AA3G282200 AALP_AA3G283100 AALP_AA3G286800 AALP_AA3G286900 AALP_AA3G289600 AALP_AA3G291000 AALP_AA3G292600 AALP_AA3G293600 AALP_AA3G294600
AALP_AA3G297300 AALP_AA3G300100 AALP_AA3G305100 AALP_AA3G307400 AALP_AA3G309100 AALP_AA3G310700 AALP_AA3G313100 AALP_AA3G314100 AALP_AA3G318500 AALP_AA3G322000 AALP_AA3G322400 AALP_AA3G323600 AALP_AA3G327800 AALP_AA3G333600 AALP_AA3G343300 AALP_AA3G343400 AALP_AA3G344200 AALP_AA3G351400 AALP_AA3G352200 AALP_AA3G352900 AALP_AA3G355200 AALP_AA3G355300 AALP_AA3G361200 AALP_AA3G365800 AALP_AA3G367300
AALP_AA3G373200 AALP_AA3G375200 AALP_AA3G377000 AALP_AA4G001500 AALP_AA4G006500 AALP_AA4G015400 AALP_AA4G015700 AALP_AA4G018300 AALP_AA4G043500 AALP_AA4G045200 AALP_AA4G047100 AALP_AA4G049900 AALP_AA4G051100 AALP_AA4G052200 AALP_AA4G052600 AALP_AA4G054300 AALP_AA4G064000 AALP_AA4G064200 AALP_AA4G064300 AALP_AA4G065100 AALP_AA4G074600 AALP_AA4G075300 AALP_AA4G076100 AALP_AA4G078200 AALP_AA4G080700
AALP_AA4G085100 AALP_AA4G085700 AALP_AA4G089900 AALP_AA4G091300 AALP_AA4G095200 AALP_AA4G096400 AALP_AA4G098100 AALP_AA4G100400 AALP_AA4G105800 AALP_AA4G108500 AALP_AA4G108800 AALP_AA4G117000 AALP_AA4G122600 AALP_AA4G129600 AALP_AA4G133800 AALP_AA4G135200 AALP_AA4G135300 AALP_AA4G135600 AALP_AA4G135700 AALP_AA4G138400 AALP_AA4G145400 AALP_AA4G145500 AALP_AA4G146300 AALP_AA4G151100 AALP_AA4G151900
AALP_AA4G153200 AALP_AA4G153300 AALP_AA4G159000 AALP_AA4G161200 AALP_AA4G161500 AALP_AA4G162300 AALP_AA4G162400 AALP_AA4G167100 AALP_AA4G170200 AALP_AA4G171400 AALP_AA4G173400 AALP_AA4G173500 AALP_AA4G186600 AALP_AA4G189800 AALP_AA4G206500 AALP_AA4G206900 AALP_AA4G207800 AALP_AA4G207900 AALP_AA4G209000 AALP_AA4G211400 AALP_AA4G213200 AALP_AA4G219600 AALP_AA4G220700 AALP_AA4G224000 AALP_AA4G227500
AALP_AA4G232900 AALP_AA4G238500 AALP_AA4G244700 AALP_AA4G245400 AALP_AA4G246500 AALP_AA4G246600 AALP_AA4G249300 AALP_AA4G252200 AALP_AA4G261100 AALP_AA4G268500 AALP_AA4G270700 AALP_AA5G004000 AALP_AA5G004100 AALP_AA5G005600 AALP_AA5G008500 AALP_AA5G011000 AALP_AA5G018100 AALP_AA5G019800 AALP_AA5G024900 AALP_AA5G029800 AALP_AA5G032200 AALP_AA5G035600 AALP_AA5G044400 AALP_AA5G045400 AALP_AA5G046300
AALP_AA5G046400 AALP_AA5G049900 AALP_AA5G057500 AALP_AA5G060600 AALP_AA5G064500 AALP_AA5G065500 AALP_AA5G067000 AALP_AA5G071300 AALP_AA5G071500 AALP_AA5G074000 AALP_AA5G074700 AALP_AA5G076700 AALP_AA5G088100 AALP_AA5G090300 AALP_AA5G093600 AALP_AA5G100300 AALP_AA5G103900 AALP_AA5G106200 AALP_AA5G106300 AALP_AA5G111300 AALP_AA5G112800 AALP_AA5G115400 AALP_AA5G129800 AALP_AA5G130000 AALP_AA5G132500
AALP_AA5G133400 AALP_AA5G137400 AALP_AA5G139700 AALP_AA5G140300 AALP_AA5G156200 AALP_AA5G157700 AALP_AA5G158400 AALP_AA5G159900 AALP_AA5G164000 AALP_AA5G168100 AALP_AA5G168800 AALP_AA5G168900 AALP_AA5G181900 AALP_AA5G185100 AALP_AA5G188100 AALP_AA5G191100 AALP_AA5G192000 AALP_AA5G195000 AALP_AA5G210700 AALP_AA5G211400 AALP_AA5G212900 AALP_AA5G225600 AALP_AA5G226100 AALP_AA5G229100 AALP_AA5G229700
AALP_AA5G238900 AALP_AA5G239300 AALP_AA5G248500 AALP_AA5G249400 AALP_AA5G257200 AALP_AA5G265500 AALP_AA5G274700 AALP_AA5G277400 AALP_AA5G280900 AALP_AA5G285000 AALP_AA5G285100 AALP_AA5G287500 AALP_AA5G289400 AALP_AA5G290500 AALP_AA6G010400 AALP_AA6G012600 AALP_AA6G012700 AALP_AA6G014900 AALP_AA6G022700 AALP_AA6G036300 AALP_AA6G042000 AALP_AA6G052200 AALP_AA6G052400 AALP_AA6G058300 AALP_AA6G067000
AALP_AA6G068600 AALP_AA6G068800 AALP_AA6G072900 AALP_AA6G075300 AALP_AA6G079900 AALP_AA6G092100 AALP_AA6G092800 AALP_AA6G094600 AALP_AA6G096200 AALP_AA6G096300 AALP_AA6G096600 AALP_AA6G096700 AALP_AA6G099000 AALP_AA6G099400 AALP_AA6G103100 AALP_AA6G105300 AALP_AA6G108100 AALP_AA6G113100 AALP_AA6G113300 AALP_AA6G116500 AALP_AA6G118000 AALP_AA6G121600 AALP_AA6G125000 AALP_AA6G125300 AALP_AA6G126000
AALP_AA6G129000 AALP_AA6G131500 AALP_AA6G132200 AALP_AA6G133200 AALP_AA6G134200 AALP_AA6G139000 AALP_AA6G150400 AALP_AA6G150700 AALP_AA6G150800 AALP_AA6G156800 AALP_AA6G158700 AALP_AA6G166500 AALP_AA6G168100 AALP_AA6G172500 AALP_AA6G172800 AALP_AA6G173100 AALP_AA6G177700 AALP_AA6G181700 AALP_AA6G182900 AALP_AA6G183600 AALP_AA6G186100 AALP_AA6G186700 AALP_AA6G186900 AALP_AA6G187500 AALP_AA6G192600
AALP_AA6G201500 AALP_AA6G203800 AALP_AA6G211400 AALP_AA6G214500 AALP_AA6G216600 AALP_AA6G217800 AALP_AA6G220100 AALP_AA6G222600 AALP_AA6G222900 AALP_AA6G223400 AALP_AA6G228400 AALP_AA6G229500 AALP_AA6G229900 AALP_AA6G230500 AALP_AA6G230600 AALP_AA6G233600 AALP_AA6G237900 AALP_AA6G242500 AALP_AA6G247100 AALP_AA6G247300 AALP_AA6G249300 AALP_AA6G249400 AALP_AA6G250400 AALP_AA6G250500 AALP_AA6G252900
AALP_AA6G253000 AALP_AA6G255700 AALP_AA6G259600 AALP_AA6G259900 AALP_AA6G265300 AALP_AA6G269800 AALP_AA6G273200 AALP_AA6G278500 AALP_AA6G281200 AALP_AA6G283800 AALP_AA6G283900 AALP_AA6G285400 AALP_AA6G287300 AALP_AA6G289400 AALP_AA6G295400 AALP_AA6G297100 AALP_AA6G297800 AALP_AA6G297900 AALP_AA6G298100 AALP_AA6G299900 AALP_AA6G300000 AALP_AA6G301400 AALP_AA6G302200 AALP_AA6G307400 AALP_AA6G312300
AALP_AA6G312700 AALP_AA6G317600 AALP_AA6G320400 AALP_AA6G321700 AALP_AA6G330600 AALP_AA6G331800 AALP_AA6G333000 AALP_AA6G333500 AALP_AA6G333700 AALP_AA6G336000 AALP_AA6G336100 AALP_AA6G339900 AALP_AA6G340700 AALP_AA6G342000 AALP_AA6G342100 AALP_AA6G346700 AALP_AA6G348800 AALP_AA6G350200 AALP_AA6G351500 AALP_AA7G001000 AALP_AA7G005800 AALP_AA7G016600 AALP_AA7G018500 AALP_AA7G019000 AALP_AA7G024900
AALP_AA7G025500 AALP_AA7G033500 AALP_AA7G034400 AALP_AA7G038400 AALP_AA7G038700 AALP_AA7G047200 AALP_AA7G047300 AALP_AA7G053100 AALP_AA7G054000 AALP_AA7G055200 AALP_AA7G055600 AALP_AA7G055800 AALP_AA7G056200 AALP_AA7G057900 AALP_AA7G061000 AALP_AA7G061700 AALP_AA7G066900 AALP_AA7G067000 AALP_AA7G070100 AALP_AA7G071500 AALP_AA7G076100 AALP_AA7G077200 AALP_AA7G077800 AALP_AA7G078700 AALP_AA7G083900
AALP_AA7G087600 AALP_AA7G093200 AALP_AA7G095700 AALP_AA7G098400 AALP_AA7G100200 AALP_AA7G101800 AALP_AA7G103700 AALP_AA7G104100 AALP_AA7G113900 AALP_AA7G115700 AALP_AA7G116600 AALP_AA7G116700 AALP_AA7G117900 AALP_AA7G120200 AALP_AA7G121800 AALP_AA7G124700 AALP_AA7G127500 AALP_AA7G130200 AALP_AA7G131000 AALP_AA7G132100 AALP_AA7G132600 AALP_AA7G132700 AALP_AA7G133100 AALP_AA7G133200 AALP_AA7G133300
AALP_AA7G137800 AALP_AA7G138100 AALP_AA7G138600 AALP_AA7G139100 AALP_AA7G140500 AALP_AA7G140600 AALP_AA7G141500 AALP_AA7G144900 AALP_AA7G145300 AALP_AA7G145700 AALP_AA7G145900 AALP_AA7G146000 AALP_AA7G148200 AALP_AA7G148800 AALP_AA7G152400 AALP_AA7G154700 AALP_AA7G162600 AALP_AA7G165900 AALP_AA7G172500 AALP_AA7G175500 AALP_AA7G181000 AALP_AA7G184200 AALP_AA7G185200 AALP_AA7G189400 AALP_AA7G200700
AALP_AA7G205100 AALP_AA7G205600 AALP_AA7G206700 AALP_AA7G207400 AALP_AA7G208300 AALP_AA7G209100 AALP_AA7G210900 AALP_AA7G211100 AALP_AA7G217500 AALP_AA7G219700 AALP_AA7G227100 AALP_AA7G234600 AALP_AA7G236900 AALP_AA7G240800 AALP_AA7G241200 AALP_AA7G242700 AALP_AA7G243400 AALP_AA7G243500 AALP_AA7G253100 AALP_AA7G267800 AALP_AA7G270300 AALP_AA7G278000 AALP_AA7G278600 AALP_AA8G010800 AALP_AA8G011300
AALP_AA8G012000 AALP_AA8G014300 AALP_AA8G014800 AALP_AA8G020200 AALP_AA8G020900 AALP_AA8G025400 AALP_AA8G030900 AALP_AA8G033000 AALP_AA8G035800 AALP_AA8G037000 AALP_AA8G041700 AALP_AA8G047900 AALP_AA8G048000 AALP_AA8G048900 AALP_AA8G049000 AALP_AA8G050400 AALP_AA8G050600 AALP_AA8G050700 AALP_AA8G055800 AALP_AA8G056100 AALP_AA8G056200 AALP_AA8G059100 AALP_AA8G061500 AALP_AA8G063000 AALP_AA8G066400
AALP_AA8G081600 AALP_AA8G087100 AALP_AA8G087200 AALP_AA8G096000 AALP_AA8G101700 AALP_AA8G102600 AALP_AA8G104500 AALP_AA8G113400 AALP_AA8G118900 AALP_AA8G119000 AALP_AA8G124000 AALP_AA8G128800 AALP_AA8G137900 AALP_AA8G138300 AALP_AA8G144200 AALP_AA8G144400 AALP_AA8G150600 AALP_AA8G153500 AALP_AA8G157000 AALP_AA8G159300 AALP_AA8G161600 AALP_AA8G163800 AALP_AA8G165300 AALP_AA8G165400 AALP_AA8G166900
AALP_AA8G169000 AALP_AA8G174400 AALP_AA8G175900 AALP_AA8G176000 AALP_AA8G176400 AALP_AA8G177100 AALP_AA8G177200 AALP_AA8G179400 AALP_AA8G184300 AALP_AA8G185100 AALP_AA8G185600 AALP_AA8G186900 AALP_AA8G187500 AALP_AA8G188500 AALP_AA8G191200 AALP_AA8G191400 AALP_AA8G191800 AALP_AA8G193500 AALP_AA8G197000 AALP_AA8G200900 AALP_AA8G201400 AALP_AA8G204200 AALP_AA8G206800 AALP_AA8G209100 AALP_AA8G209800
AALP_AA8G210300 AALP_AA8G220100 AALP_AA8G232100 AALP_AA8G233300 AALP_AA8G233800 AALP_AA8G235900 AALP_AA8G237600 AALP_AA8G237700 AALP_AA8G246000 AALP_AA8G247900 AALP_AA8G249200 AALP_AA8G249800 AALP_AA8G256700 AALP_AA8G256800 AALP_AA8G258300 AALP_AA8G260700 AALP_AA8G262300 AALP_AA8G266700 AALP_AA8G267100 AALP_AA8G267900 AALP_AA8G269300 AALP_AA8G271300 AALP_AA8G271400 AALP_AA8G280300 AALP_AA8G281500
AALP_AA8G284800 AALP_AA8G284900 AALP_AA8G288400 AALP_AA8G294100 AALP_AA8G294700 AALP_AA8G297600 AALP_AA8G297800 AALP_AA8G298200 AALP_AA8G299100 AALP_AA8G300500 AALP_AA8G301100 AALP_AA8G306300 AALP_AA8G310900 AALP_AA8G317900 AALP_AA8G322500 AALP_AA8G323800 AALP_AA8G326100 AALP_AA8G328600 AALP_AA8G329800 AALP_AA8G335600 AALP_AA8G336200 AALP_AA8G337500 AALP_AA8G342200 AALP_AA8G343600 AALP_AA8G345300
AALP_AA8G347600 AALP_AA8G350900 AALP_AA8G360000 AALP_AA8G361800 AALP_AA8G361900 AALP_AA8G362000 AALP_AA8G362300 AALP_AA8G362500 AALP_AA8G369400 AALP_AA8G374800 AALP_AA8G380800 AALP_AA8G382300 AALP_AA8G385100 AALP_AA8G393400 AALP_AA8G394800 AALP_AA8G394900 AALP_AA8G401700 AALP_AA8G405600 AALP_AA8G407900 AALP_AA8G412700 AALP_AA8G412800 AALP_AA8G421300 AALP_AA8G424000 AALP_AA8G427600 AALP_AA8G430600
AALP_AA8G431400 AALP_AA8G431500 AALP_AA8G434400 AALP_AA8G439200 AALP_AA8G442400 AALP_AA8G443600 AALP_AA8G444500 AALP_AA8G447800 AALP_AA8G447900 AALP_AA8G449100 AALP_AA8G454400 AALP_AA8G454800 AALP_AA8G455600 AALP_AA8G456200 AALP_AA8G465800 AALP_AA8G469400 AALP_AA8G473900 AALP_AA8G474100 AALP_AA8G476100 AALP_AA8G478500 AALP_AA8G484300 AALP_AA8G485200 AALP_AA8G491200 AALP_AA8G492300 AALP_AA8G492600
AALP_AA8G492700 AALP_AA8G494100 AALP_AA8G494200 AALP_AA8G495000 AALP_AA8G495100 AALP_AA8G496900 AALP_AA8G502500 AALP_AA8G502700 AALP_AA8G503100 AALP_AA8G503500 AALP_AA8G507700 AALP_AA8G512600 AALP_AAs39075U000100 AALP_AAs39079U000100 AALP_AAs39140U000200 AALP_AAs39232U000100 AALP_AAs39947U000100 AALP_AAs40209U000100 AALP_AAs40338U000200 AALP_AAs40485U000100 AALP_AAs40498U000900 AALP_AAs40836U000100 AALP_AAs41078U000100 AALP_AAs41246U000600 AALP_AAs41372U000100
AALP_AAs41566U000500 AALP_AAs42001U000100 AALP_AAs42226U000300 AALP_AAs42226U000400 AALP_AAs42556U000800 AALP_AAs42616U000100 AALP_AAs42753U000300 AALP_AAs43195U000100 AALP_AAs43442U000100 AALP_AAs43675U000200 AALP_AAs43732U000100 AALP_AAs44113U000100 AALP_AAs44256U000500 AALP_AAs44455U000100 AALP_AAs44740U000100 AALP_AAs44880U000200 AALP_AAs45037U000200 AALP_AAs45549U000100 AALP_AAs45969U000100 AALP_AAs46448U000100 AALP_AAs46587U000100 AALP_AAs47232U000100 AALP_AAs47721U000100 AALP_AAs48164U000100 AALP_AAs48236U000200
AALP_AAs48252U000900 AALP_AAs48252U001000 AALP_AAs48252U001600 AALP_AAs48501U000300 AALP_AAs48506U000100 AALP_AAs48852U000100 AALP_AAs48907U000100 AALP_AAs49101U000200 AALP_AAs49362U000300 AALP_AAs49454U000100 AALP_AAs49767U000200 AALP_AAs49767U000400 AALP_AAs49824U000100 AALP_AAs50312U000200 AALP_AAs50394U000100 AALP_AAs50696U000100 AALP_AAs50814U000100 AALP_AAs50850U000300 AALP_AAs51542U000100 AALP_AAs51708U000100 AALP_AAs51720U000100 AALP_AAs51720U000700 AALP_AAs51730U000100 AALP_AAs51733U000100 AALP_AAs52006U000300
AALP_AAs52520U000200 AALP_AAs52616U000100 AALP_AAs52663U000100 AALP_AAs52895U000200 AALP_AAs53541U000100 AALP_AAs53979U000100 AALP_AAs54280U000100 AALP_AAs54344U000100 AALP_AAs54424U000300 AALP_AAs54771U000100 AALP_AAs54932U000100 AALP_AAs55026U000500 AALP_AAs55400U000100 AALP_AAs55472U000100 AALP_AAs55578U000200 AALP_AAs55890U000100 AALP_AAs56274U000100 AALP_AAs56513U000200 AALP_AAs56774U000300 AALP_AAs56901U000100 AALP_AAs57408U000100 AALP_AAs57609U000300 AALP_AAs58144U000100 AALP_AAs58574U000700 AALP_AAs58846U000100
AALP_AAs58904U000100 AALP_AAs58985U000100 AALP_AAs58988U000100 AALP_AAs59053U000100 AALP_AAs59235U000200 AALP_AAs59243U000100 AALP_AAs59458U000200 AALP_AAs60104U000100 AALP_AAs60104U000300 AALP_AAs60231U000100 AALP_AAs60231U000200 AALP_AAs60498U000100 AALP_AAs60678U000100 AALP_AAs60715U001000 AALP_AAs61025U000200 AALP_AAs61185U000200 AALP_AAs62041U000300 AALP_AAs62112U000200 AALP_AAs62112U000300 AALP_AAs62200U000100 AALP_AAs62636U000100 AALP_AAs62920U000300 AALP_AAs62920U001000 AALP_AAs62920U001200 AALP_AAs62920U001400
AALP_AAs63068U000100 AALP_AAs63255U000100 AALP_AAs63292U000100 AALP_AAs63430U000100 AALP_AAs63728U000100 AALP_AAs63807U000100 AALP_AAs63887U000100 AALP_AAs63887U000200 AALP_AAs64007U000700 AALP_AAs64104U000600 AALP_AAs64380U000200 AALP_AAs64727U000100 AALP_AAs64732U000100 AALP_AAs65095U000100 AALP_AAs65095U000200 AALP_AAs65278U000100 AALP_AAs65400U000400 AALP_AAs65556U000100 AALP_AAs65930U000100 AALP_AAs65934U000800 AALP_AAs66164U000100 AALP_AAs66306U000100 AALP_AAs66709U000100 AALP_AAs66747U001100 AALP_AAs66813U000100
AALP_AAs67006U000100 AALP_AAs67164U000100 AALP_AAs67300U000100 AALP_AAs67532U000900 AALP_AAs67536U000100 AALP_AAs67539U000100 AALP_AAs67539U000200 AALP_AAs67539U000500 AALP_AAs67613U000100 AALP_AAs67670U000200 AALP_AAs67825U000100 AALP_AAs67853U000100 AALP_AAs67875U000200 AALP_AAs67875U000300 AALP_AAs67875U000400 AALP_AAs68418U000100 AALP_AAs68488U000200 AALP_AAs68615U000100 AALP_AAs68684U000100 AALP_AAs68695U000300 AALP_AAs68732U000100 AALP_AAs68745U000100 AALP_AAs68934U000200 AALP_AAs68934U000300 AALP_AAs69211U000100
AALP_AAs69275U000100 AALP_AAs69390U000800 AALP_AAs69811U000200 AALP_AAs69884U000100 AALP_AAs70435U000200 AALP_AAs70527U000200 AALP_AAs71109U000200 AALP_AAs71291U000100 AALP_AAs71350U000100 AALP_AAs71535U000500 AALP_AAs71648U000100 AALP_AAs71925U000100 AALP_AAs72314U000200 AALP_AAs72564U000100 AALP_AAs72564U000200 AALP_AAs72716U000100 AALP_AAs72757U000200 AALP_AAs72841U000200 AALP_AAs72841U000300 AALP_AAs72936U000100 AALP_AAs72951U000400 AALP_AAs73115U000100 AALP_AAs73170U000100 AALP_AAs73359U000200 AALP_AAs73658U000300
AALP_AAs73675U000300 AALP_AAs74096U000300 AALP_AAs74122U000100 AALP_AAs74222U000100 AALP_AAs74350U000100 AALP_AAs75041U000100 MLO PFK SPL8

Regulon: AALP_AA3G170600 targets
